sporopollenin precursors biosynthesis

Organism: Medicago truncatula
Source: MtruncatulaCyc table of 20230103 (computationally predicted pathway/genome database)

Identifier: PWY-6733
Synonyms: sporopollenin monomer biosynthesis
Pathway class: Metabolic Clusters; Plant Cell Structures
Evidence in the reference record: experimental
References: PMID 21193572

Summary (from the reference record of this pathway):
Sporopollenin is a complex polymer that constitutes the outer (exine) layer of spores and pollen wall. The sporopollenin polymer confers on the exine physical strength, chemical inertness and elasticity. The chemical composition of sporopollenin remains poorly characterized due to its extreme resistance to chemical and biological degradations. However limited data indicates the presence of aliphatic polyhydroxy compounds and phenolic hydroxyl groups [PMID 14713155]. Several genes and their encoded enzymes involved in sporopollenin biosynthesis have been identified in the recent years [PMID 21193572, 19700560, 21193570, 17496121, 19218397]. The genetic and biochemical data further suggest that sporopollenin components include hydroxylated fatty acids and their derived tetraketide α-pyrones. The sporopollenin components are presumably coupled with ester and ether linkages. Nonetheless, the exact chemical nature of the sporopollenin polymer and its components still remains to be elucidated. For example, although in vitro enzyme characterization supports the presence of tetraketide α-pyrones but their occurrence in Arabidopsis has not been reported. CYP704B1, CYP703A2, ACOS5, PKSA, PKSB, TKPR1 and TKPR2 are tightly co-expressed.

Steps:
1. lauroyl-CoA + H2O => H+ + laurate + coenzyme A (EC 3.1.2.2; RXN-9627)
   enzyme: palmitoyl-CoA hydrolase, encoded by MtrunA17_Chr8g0350041, MtrunA17_Chr8g0348971, MtrunA17_Chr7g0249951, MtrunA17_Chr7g0247621, MtrunA17_Chr5g0429471, MtrunA17_Chr4g0045891, MtrunA17_Chr3g0131251, MtrunA17_Chr3g0131241, MtrunA17_Chr3g0131231, MtrunA17_Chr3g0131221, MtrunA17_Chr3g0131211, MtrunA17_Chr3g0131201, MtrunA17_Chr3g0131191
2. laurate + NADPH + dioxygen + H+ => 7-hydroxylaurate + NADP+ + H2O (EC 1.14.13.206; RXN-12186)
   no enzyme is linked to this step in the database
3. coenzyme A + 7-hydroxylaurate + ATP => 7-hydroxylauroyl-CoA + diphosphate + AMP (EC 6.2.1.3; RXN-12184)
   enzyme: long-chain-fatty-acid--CoA ligase, encoded by MtrunA17_Chr8g0373641, MtrunA17_Chr4g0068151, MtrunA17_Chr2g0301671
4. 7-hydroxylauroyl-CoA + 3 malonyl-CoA + 2 H+ => 2-(8-hydroxy-2-oxotridecyl)-6-oxopyran-4-olate + 3 CO2 + 4 coenzyme A (RXN-16407)
   enzyme: enzyme, encoded by MtrunA17_Chr4g0040421, MtrunA17_Chr4g0038581
5. 2-(8-hydroxy-2-oxotridecyl)-6-oxopyran-4-olate + NADPH + H+ => 2-(2,8-dihydroxytridecyl)-6-oxopyran-4-olate + NADP+ (EC 1.1.1; RXN-16406)
   enzyme: enzyme, encoded by MtrunA17_Chr5g0423551, MtrunA17_Chr2g0331211
6. 7-hydroxylauroyl-CoA + 2 NADPH + 2 H+ => dodecane-1,7-diol + coenzyme A + 2 NADP+ (EC 1.2.1.84; RXN-16408)
   no enzyme is linked to this step in the database
   follows step 3
7. stearoyl-CoA + H2O => H+ + stearate + coenzyme A (EC 3.1.2.2; RXN-9624)
   enzyme: palmitoyl-CoA hydrolase, encoded by MtrunA17_Chr8g0350041, MtrunA17_Chr8g0348971, MtrunA17_Chr7g0249951, MtrunA17_Chr7g0247621, MtrunA17_Chr5g0429471, MtrunA17_Chr4g0045891, MtrunA17_Chr3g0131251, MtrunA17_Chr3g0131241, MtrunA17_Chr3g0131231, MtrunA17_Chr3g0131221, MtrunA17_Chr3g0131211, MtrunA17_Chr3g0131201, MtrunA17_Chr3g0131191
8. stearate + dioxygen + a reduced [NADPH-hemoprotein reductase] => 18-hydroxystearate + an oxidized [NADPH-hemoprotein reductase] + H2O (EC 1.14.14.80; RXN-16399)
   enzyme: long-chain fatty acid omega-monooxygenase, encoded by MtrunA17_Chr8g0348751, MtrunA17_Chr5g0429651, MtrunA17_Chr5g0403471, MtrunA17_Chr5g0403451, MtrunA17_Chr5g0403441, MtrunA17_Chr4g0067191, MtrunA17_Chr4g0026941, MtrunA17_Chr3g0104351, MtrunA17_Chr2g0321171, MtrunA17_Chr2g0309311, MtrunA17_Chr2g0309301, MtrunA17_Chr2g0308941, MtrunA17_Chr2g0308931, MtrunA17_Chr1g0178971, MtrunA17_Chr1g0171601
9. 18-hydroxystearate + coenzyme A + ATP => 18-hydroxystearoyl-CoA + diphosphate + AMP (EC 6.2.1.3; RXN-16401)
   enzyme: long-chain-fatty-acid--CoA ligase, encoded by MtrunA17_Chr8g0388091, MtrunA17_Chr8g0388081, MtrunA17_Chr7g0270221, MtrunA17_Chr6g0471921, MtrunA17_Chr5g0396711, MtrunA17_Chr5g0396691, MtrunA17_Chr4g0034181, MtrunA17_Chr4g0004841, MtrunA17_Chr4g0004101, MtrunA17_Chr3g0141331, MtrunA17_Chr3g0124631, MtrunA17_Chr3g0120731, MtrunA17_Chr3g0102411, MtrunA17_Chr1g0205711, MtrunA17_Chr1g0194371, MtrunA17_Chr1g0162621, MtrunA17_Chr1g0160041
10. 18-hydroxystearoyl-CoA + 2 NADPH + 2 H+ => 1,18-octadecane-diol + coenzyme A + 2 NADP+ (EC 1.2.1.84; RXN-16405)
   enzyme: alcohol-forming fatty acyl-CoA reductase (NADPH), encoded by MtrunA17_Chr6g0465391, MtrunA17_Chr6g0465381, MtrunA17_Chr5g0431281, MtrunA17_Chr5g0431271, MtrunA17_Chr5g0431261, MtrunA17_Chr5g0431251, MtrunA17_Chr5g0431241, MtrunA17_Chr5g0419501, MtrunA17_Chr5g0419491, MtrunA17_Chr4g0026911, MtrunA17_Chr4g0026901, MtrunA17_Chr4g0026891, MtrunA17_Chr4g0026771, MtrunA17_Chr4g0026711, MtrunA17_Chr4g0026701, MtrunA17_Chr4g0026691, MtrunA17_Chr2g0321201, MtrunA17_Chr2g0321181, MtrunA17_Chr1g0176054
11. oleoyl-CoA + H2O => H+ + oleate + coenzyme A (EC 3.1.2.2; RXN-9666)
   enzyme: palmitoyl-CoA hydrolase, encoded by MtrunA17_Chr8g0350041, MtrunA17_Chr8g0348971, MtrunA17_Chr7g0249951, MtrunA17_Chr7g0247621, MtrunA17_Chr5g0429471, MtrunA17_Chr4g0045891, MtrunA17_Chr3g0131251, MtrunA17_Chr3g0131241, MtrunA17_Chr3g0131231, MtrunA17_Chr3g0131221, MtrunA17_Chr3g0131211, MtrunA17_Chr3g0131201, MtrunA17_Chr3g0131191
12. oleate + dioxygen + a reduced [NADPH-hemoprotein reductase] => 18-hydroxyoleate + an oxidized [NADPH-hemoprotein reductase] + H2O (EC 1.14.14.80; RXN-16400)
   enzyme: long-chain fatty acid omega-monooxygenase, encoded by MtrunA17_Chr8g0348751, MtrunA17_Chr5g0429651, MtrunA17_Chr5g0403471, MtrunA17_Chr5g0403451, MtrunA17_Chr5g0403441, MtrunA17_Chr4g0067191, MtrunA17_Chr4g0026941, MtrunA17_Chr3g0104351, MtrunA17_Chr2g0321171, MtrunA17_Chr2g0309311, MtrunA17_Chr2g0309301, MtrunA17_Chr2g0308941, MtrunA17_Chr2g0308931, MtrunA17_Chr1g0178971, MtrunA17_Chr1g0171601
13. 18-hydroxyoleate + coenzyme A + ATP => 18-hydroxyoleoyl-CoA + diphosphate + AMP (EC 6.2.1.3; RXN-16402)
   enzyme: long-chain-fatty-acid--CoA ligase, encoded by MtrunA17_Chr8g0388091, MtrunA17_Chr8g0388081, MtrunA17_Chr7g0270221, MtrunA17_Chr6g0471921, MtrunA17_Chr5g0396711, MtrunA17_Chr5g0396691, MtrunA17_Chr4g0034181, MtrunA17_Chr4g0004841, MtrunA17_Chr4g0004101, MtrunA17_Chr3g0141331, MtrunA17_Chr3g0124631, MtrunA17_Chr3g0120731, MtrunA17_Chr3g0102411, MtrunA17_Chr1g0205711, MtrunA17_Chr1g0194371, MtrunA17_Chr1g0162621, MtrunA17_Chr1g0160041
14. 18-hydroxyoleoyl-CoA + 2 NADPH + 2 H+ => (9Z)-octadec-9-ene-1,18-diol + coenzyme A + 2 NADP+ (EC 1.2.1.84; RXN-16404)
   enzyme: alcohol-forming fatty acyl-CoA reductase (NADPH), encoded by MtrunA17_Chr6g0465391, MtrunA17_Chr6g0465381, MtrunA17_Chr5g0431281, MtrunA17_Chr5g0431271, MtrunA17_Chr5g0431261, MtrunA17_Chr5g0431251, MtrunA17_Chr5g0431241, MtrunA17_Chr5g0419501, MtrunA17_Chr5g0419491, MtrunA17_Chr4g0026911, MtrunA17_Chr4g0026901, MtrunA17_Chr4g0026891, MtrunA17_Chr4g0026771, MtrunA17_Chr4g0026711, MtrunA17_Chr4g0026701, MtrunA17_Chr4g0026691, MtrunA17_Chr2g0321201, MtrunA17_Chr2g0321181, MtrunA17_Chr1g0176054
15. palmitoyl-CoA + H2O => H+ + palmitate + coenzyme A (EC 3.1.2.2; PALMITOYL-COA-HYDROLASE-RXN)
   enzyme: palmitoyl-CoA thioesterase, encoded by MtrunA17_Chr5g0396251, MtrunA17_Chr8g0348971, MtrunA17_Chr7g0249951, MtrunA17_Chr7g0247621, MtrunA17_Chr4g0045891
   enzyme: palmitoyl-CoA hydrolase, encoded by MtrunA17_Chr8g0350041, MtrunA17_Chr5g0429471, MtrunA17_Chr3g0131251, MtrunA17_Chr3g0131241, MtrunA17_Chr3g0131231, MtrunA17_Chr3g0131221, MtrunA17_Chr3g0131211, MtrunA17_Chr3g0131201, MtrunA17_Chr3g0131191
16. palmitate + dioxygen + a reduced [NADPH-hemoprotein reductase] => 16-hydroxypalmitate + an oxidized [NADPH-hemoprotein reductase] + H2O (EC 1.14.14.80; RXN-16398)
   enzyme: long-chain fatty acid omega-monooxygenase, encoded by MtrunA17_Chr8g0348751, MtrunA17_Chr5g0429651, MtrunA17_Chr5g0403471, MtrunA17_Chr5g0403451, MtrunA17_Chr5g0403441, MtrunA17_Chr4g0067191, MtrunA17_Chr4g0026941, MtrunA17_Chr3g0104351, MtrunA17_Chr2g0321171, MtrunA17_Chr2g0309311, MtrunA17_Chr2g0309301, MtrunA17_Chr2g0308941, MtrunA17_Chr2g0308931, MtrunA17_Chr1g0178971, MtrunA17_Chr1g0171601
17. 16-hydroxypalmitate + coenzyme A + ATP => 16-hydroxypalmitoyl-CoA + diphosphate + AMP (EC 6.2.1.3; RXN-16389)
   enzyme: long-chain-fatty-acid--CoA ligase, encoded by MtrunA17_Chr8g0388091, MtrunA17_Chr8g0388081, MtrunA17_Chr7g0270221, MtrunA17_Chr6g0471921, MtrunA17_Chr5g0396711, MtrunA17_Chr5g0396691, MtrunA17_Chr4g0034181, MtrunA17_Chr4g0004841, MtrunA17_Chr4g0004101, MtrunA17_Chr3g0141331, MtrunA17_Chr3g0124631, MtrunA17_Chr3g0120731, MtrunA17_Chr3g0102411, MtrunA17_Chr1g0205711, MtrunA17_Chr1g0194371, MtrunA17_Chr1g0162621, MtrunA17_Chr1g0160041
18. 16-hydroxypalmitoyl-CoA + 2 NADPH + 2 H+ => 1,16-hexadecane-diol + coenzyme A + 2 NADP+ (EC 1.2.1.84; RXN-16403)
   enzyme: alcohol-forming fatty acyl-CoA reductase (NADPH), encoded by MtrunA17_Chr6g0465391, MtrunA17_Chr6g0465381, MtrunA17_Chr5g0431281, MtrunA17_Chr5g0431271, MtrunA17_Chr5g0431261, MtrunA17_Chr5g0431251, MtrunA17_Chr5g0431241, MtrunA17_Chr5g0419501, MtrunA17_Chr5g0419491, MtrunA17_Chr4g0026911, MtrunA17_Chr4g0026901, MtrunA17_Chr4g0026891, MtrunA17_Chr4g0026771, MtrunA17_Chr4g0026711, MtrunA17_Chr4g0026701, MtrunA17_Chr4g0026691, MtrunA17_Chr2g0321201, MtrunA17_Chr2g0321181, MtrunA17_Chr1g0176054

Genes (72): MtrunA17_Chr8g0350041, MtrunA17_Chr8g0348971, MtrunA17_Chr7g0249951, MtrunA17_Chr7g0247621, MtrunA17_Chr5g0429471, MtrunA17_Chr4g0045891, MtrunA17_Chr3g0131251, MtrunA17_Chr3g0131241, MtrunA17_Chr3g0131231, MtrunA17_Chr3g0131221, MtrunA17_Chr3g0131211, MtrunA17_Chr3g0131201, MtrunA17_Chr3g0131191, MtrunA17_Chr8g0373641, MtrunA17_Chr4g0068151, MtrunA17_Chr2g0301671, MtrunA17_Chr4g0040421, MtrunA17_Chr4g0038581, MtrunA17_Chr5g0423551, MtrunA17_Chr2g0331211, MtrunA17_Chr8g0348751, MtrunA17_Chr5g0429651, MtrunA17_Chr5g0403471, MtrunA17_Chr5g0403451, MtrunA17_Chr5g0403441, MtrunA17_Chr4g0067191, MtrunA17_Chr4g0026941, MtrunA17_Chr3g0104351, MtrunA17_Chr2g0321171, MtrunA17_Chr2g0309311, MtrunA17_Chr2g0309301, MtrunA17_Chr2g0308941, MtrunA17_Chr2g0308931, MtrunA17_Chr1g0178971, MtrunA17_Chr1g0171601, MtrunA17_Chr8g0388091, MtrunA17_Chr8g0388081, MtrunA17_Chr7g0270221, MtrunA17_Chr6g0471921, MtrunA17_Chr5g0396711, MtrunA17_Chr5g0396691, MtrunA17_Chr4g0034181, MtrunA17_Chr4g0004841, MtrunA17_Chr4g0004101, MtrunA17_Chr3g0141331, MtrunA17_Chr3g0124631, MtrunA17_Chr3g0120731, MtrunA17_Chr3g0102411, MtrunA17_Chr1g0205711, MtrunA17_Chr1g0194371, MtrunA17_Chr1g0162621, MtrunA17_Chr1g0160041, MtrunA17_Chr6g0465391, MtrunA17_Chr6g0465381, MtrunA17_Chr5g0431281, MtrunA17_Chr5g0431271, MtrunA17_Chr5g0431261, MtrunA17_Chr5g0431251, MtrunA17_Chr5g0431241, MtrunA17_Chr5g0419501, MtrunA17_Chr5g0419491, MtrunA17_Chr4g0026911, MtrunA17_Chr4g0026901, MtrunA17_Chr4g0026891, MtrunA17_Chr4g0026771, MtrunA17_Chr4g0026711, MtrunA17_Chr4g0026701, MtrunA17_Chr4g0026691, MtrunA17_Chr2g0321201, MtrunA17_Chr2g0321181, MtrunA17_Chr1g0176054, MtrunA17_Chr5g0396251
